Organism: Lotus japonicus
Source: MapMan bin assignment (PLAZA 5.0)

Genes assigned to this bin (3):
- Lj2g0003657
- Lj2g0027667
- LjContig00312_ERROPOS870357g0001511

MapMan bin: Cytoskeleton organisation > microtubular network > microtubule dynamics > microtubule (MT) plus-end-tracking > MT plus-end-tracking protein (SPR1)
Identifier: 20.1.5.1.3
Parent bin: Cytoskeleton organisation > microtubular network > microtubule dynamics > microtubule (MT) plus-end-tracking
